A KEGG organism pathway
Organism: Citrobacter arsenatis (Prokaryotes > Bacteria > Enterobacteria > Citrobacter)
Genes are placed on KEGG's reference pathway by orthology. The organism may not use every step.

## Genes
  E1B03_22075: ornithine decarboxylase [K01581; EC 4.1.1.17]

The pathway described above: Efferocytosis - Citrobacter arsenatis
KEGG pathway cars04148
Class: Cellular Processes > Transport and catabolism
